Glyoxylate and dicarboxylate metabolism - Olsenella uli
KEGG pathway ols00630
Organism: Olsenella uli (Prokaryotes > Bacteria > Actinomycetota > Olsenella)
Derived from the reference map by orthology, which does not show that the pathway is active here.
Class: Metabolism > Carbohydrate metabolism

Reactions
2-Phosphoglycolate => Glycolate. 2-Phosphoglycolate + H2O <=> Glycolate + Orthophosphate (R01334, EC 3.1.3.18). Catalysed by phosphoglycolate phosphatase: Olsu_0718, Olsu_1374.
Acetyl-CoA + Oxaloacetate <=> Citrate. Citrate + CoA <=> Acetyl-CoA + H2O + Oxaloacetate (R00351, EC 2.3.3.1, 2.3.3.5). Catalysed by citrate synthase: Olsu_0573.
Citrate <=> cis-Aconitate. Citrate <=> cis-Aconitate + H2O (R01325, EC 4.2.1.3). Catalysed by aconitate hydratase: Olsu_0853.
cis-Aconitate <=> Isocitrate. Isocitrate <=> cis-Aconitate + H2O (R01900, EC 4.2.1.3). Catalysed by aconitate hydratase: Olsu_0853.
L-Glutamate => L-Glutamine. ATP + L-Glutamate + Ammonia <=> ADP + Orthophosphate + L-Glutamine (R00253, EC 6.3.1.2). Catalysed by glutamine synthetase: Olsu_1333, Olsu_1347.
D-Glycerate => 2-Phospho-D-glycerate. D-Glycerate + ATP <=> 2-Phospho-D-glycerate + ADP (R08572, EC 2.7.1.165). Catalysed by glycerate 2-kinase: Olsu_1363.
4-Hydroxy-2-oxoglutarate <=> Pyruvate + Glyoxylate (R00470, EC 4.1.3.42). Catalysed by 2-dehydro-3-deoxyphosphogluconate aldolase / (4S)-4-hydroxy-2-oxoglutarate aldolase: Olsu_0011.
Ethylene glycol <=> Glycolaldehyde. Ethylene glycol + NAD+ <=> Glycolaldehyde + NADH + H+ (R01781, EC 1.1.1.77). Catalysed by lactaldehyde reductase: Olsu_1397.
